Organism: Corallincola holothuriorum. Proteins placed by automatic annotation (unreviewed entries).

Sub-pathway: protein N(6)-(lipoyl)lysine from octanoyl-[acyl-carrier-protein]
Step 1 of 2: lipoyl(octanoyl) transferase (EC 2.3.1.181). Genes: lipB (DU002_13555, A0A368NHC7)
  octanoyl-[ACP] + L-lysyl-[protein] = N(6)-octanoyl-L-lysyl-[protein] + holo-[ACP] + H(+) [RHEA:17665]
Step 2 of 2: lipoyl synthase (EC 2.8.1.8). Genes: lipA (DU002_13550, A0A368NE89)
  [[Fe-S] cluster scaffold protein carrying a second [4Fe-4S](2+) cluster] + N(6)-octanoyl-L-lysyl-[protein] + 2 oxidized [2Fe-2S]-[ferredoxin] + 2 S-adenosyl-L-methionine + 4 H(+) = [[Fe-S] cluster scaffold protein] + N(6)-[(R)-dihydrolipoyl]-L-lysyl-[protein] + 4 Fe(3+) + 2 hydrogen sulfide + 2 5'-deoxyadenosine + 2 L-methionine + 2 reduced [2Fe-2S]-[ferredoxin] [RHEA:16585]

Pathway: protein lipoylation via endogenous pathway (protein modification) in Corallincola holothuriorum.
